Organism: Ceratophyllum demersum
Source: MapMan bin assignment (PLAZA 5.0)

Genes assigned to this bin (3):
- CDE01G0786
- CDE02G4311
- CDE09G0599

MapMan bin: Cell wall organisation > cell wall proteins > expansin activities > alpha-like-class expansin
Identifier: 21.4.2.2
Parent bin: Cell wall organisation > cell wall proteins > expansin activities
